16bestgem Pythium ultimum: glutathione-mediated detoxification II
Organism: Globisporangium ultimum
4 reactions and 85 genes.

reaction | equation | compartment | EC | gene rule | PMID
GSHTRAN-RXN | glutathione + RX => a glutathione-S-conjugate + Halide | cytosol | - | (PYU1_T013121) or (PYU1_T002540) or (PYU1_T000653 and PYU1_T000654 and PYU1_T000620 and PYU1_T000651) or (PYU1_T007329 and PYU1_T005302 and PYU1_T014512 and PYU1_T005294 and PYU1_T005297 and PYU1_T005300 and PYU1_T005306 and PYU1_T005301 and PYU1_T005305 and PYU1_T000101 and PYU1_T005298) or (PYU1_T008459) or (PYU1_T013096) or (PYU1_T004097 and PYU1_T004098) or (PYU1_T007806) or (PYU1_T001342) or (PYU1_T005240 and PYU1_T008144 and PYU1_T012331 and PYU1_T006579 and PYU1_T012279 and PYU1_T012283 and PYU1_T001565 and PYU1_T012281 and PYU1_T008137) or (PYU1_T000253 and PYU1_T000239 and PYU1_T000263 and PYU1_T000265 and PYU1_T000264 and PYU1_T000262 and PYU1_T000248) or (PYU1_T003713) or (PYU1_T007700 and PYU1_T007690) or (PYU1_T014311) or (PYU1_T011977) or (PYU1_T010624 and PYU1_T005494) or (PYU1_T005299) or (PYU1_T007787) or (PYU1_T002582) or (PYU1_T007790) or (PYU1_T002572) or (PYU1_T006275) or (PYU1_T007786) or (PYU1_T007785) or (PYU1_T002580) or (PYU1_T002576) or (PYU1_T003385) or (PYU1_T005307) or (PYU1_T007788) or (PYU1_T005296) or (PYU1_T007782) or (PYU1_T005295) or (PYU1_T007789) | -
RXN-6641 | a glutathione-S-conjugate + H2O => an (L-cysteinylglycine)-S-conjugate + L-glutamate | cytosol | - | PYU1_T014375 | -
TRANS-RXN-358 | a glutathione-S-conjugate [cytosol] + ATP [cytosol] + H2O [cytosol] => a glutathione-S-conjugate [extracellular] + ADP [cytosol] + phosphate [cytosol] + H+ [cytosol] | several | - | (PYU1_T011413 and PYU1_T015100 and PYU1_T011411 and PYU1_T015197 and PYU1_T012385 and PYU1_T015295 and PYU1_T011406 and PYU1_T005317 and PYU1_T011407 and PYU1_T004827 and PYU1_T011414 and PYU1_T011409 and PYU1_T011412 and PYU1_T011410 and PYU1_T011408) or (PYU1_T012618 and PYU1_T006249) | -
L-cysteine-S-conjugate thiol-lyase (deaminating) | an L-cysteine-S-conjugate + H2O => a thiol + pyruvate + ammonium | cytosol | - | (PYU1_T014640) or (PYU1_T007213) or (PYU1_T007052) or (PYU1_T003079) | -

Genes: PYU1_T013121, PYU1_T002540, PYU1_T000653, PYU1_T000654, PYU1_T000620, PYU1_T000651, PYU1_T007329, PYU1_T005302, PYU1_T014512, PYU1_T005294, PYU1_T005297, PYU1_T005300, PYU1_T005306, PYU1_T005301, PYU1_T005305, PYU1_T000101, PYU1_T005298, PYU1_T008459, PYU1_T013096, PYU1_T004097, PYU1_T004098, PYU1_T007806, PYU1_T001342, PYU1_T005240, PYU1_T008144, PYU1_T012331, PYU1_T006579, PYU1_T012279, PYU1_T012283, PYU1_T001565, PYU1_T012281, PYU1_T008137, PYU1_T000253, PYU1_T000239, PYU1_T000263, PYU1_T000265, PYU1_T000264, PYU1_T000262, PYU1_T000248, PYU1_T003713, PYU1_T007700, PYU1_T007690, PYU1_T014311, PYU1_T011977, PYU1_T010624, PYU1_T005494, PYU1_T005299, PYU1_T007787, PYU1_T002582, PYU1_T007790, PYU1_T002572, PYU1_T006275, PYU1_T007786, PYU1_T007785, PYU1_T002580, PYU1_T002576, PYU1_T003385, PYU1_T005307, PYU1_T007788, PYU1_T005296, PYU1_T007782, PYU1_T005295, PYU1_T007789, PYU1_T014375, PYU1_T014640, PYU1_T007213, PYU1_T007052, PYU1_T003079, PYU1_T011413, PYU1_T015100, PYU1_T011411, PYU1_T015197, PYU1_T012385, PYU1_T015295, PYU1_T011406, PYU1_T005317, PYU1_T011407, PYU1_T004827, PYU1_T011414, PYU1_T011409, PYU1_T011412, PYU1_T011410, PYU1_T011408, PYU1_T012618, PYU1_T006249